# Glycolysis / Gluconeogenesis - Comamonas kerstersii
KEGG pathway cke00010
Organism: Comamonas kerstersii (Prokaryotes > Bacteria > Betaproteobacteria > Comamonas)
Genes are placed on KEGG's reference pathway by orthology. The organism may not use every step.
Class: Metabolism > Carbohydrate metabolism

[Glycolysis, core module involving three-carbon compounds (module M00002, complete in this genome)]
1) Glycerone phosphate <=> D-Glyceraldehyde 3-phosphate. D-Glyceraldehyde 3-phosphate <=> Glycerone phosphate (R01015, EC 5.3.1.1). Catalysed by triosephosphate isomerase (TIM): B5M06_01740.
2) D-Glyceraldehyde 3-phosphate <=> 3-Phospho-D-glyceroyl phosphate. D-Glyceraldehyde 3-phosphate + Orthophosphate + NAD+ <=> 3-Phospho-D-glyceroyl phosphate + NADH + H+ (R01061, EC 1.2.1.12). Catalysed by glyceraldehyde 3-phosphate dehydrogenase (phosphorylating): B5M06_06050.
3) 3-Phospho-D-glyceroyl phosphate <=> 3-Phospho-D-glycerate. ATP + 3-Phospho-D-glycerate <=> ADP + 3-Phospho-D-glyceroyl phosphate (R01512, EC 2.7.2.3). Catalysed by phosphoglycerate kinase: B5M06_06385.
4) 3-Phospho-D-glycerate <=> 2-Phospho-D-glycerate. 2-Phospho-D-glycerate <=> 3-Phospho-D-glycerate (R01518, EC 5.4.2.11). Catalysed by 2,3-bisphosphoglycerate-dependent phosphoglycerate mutase: gpmA (B5M06_09135); 2,3-bisphosphoglycerate-dependent phosphoglycerate mutase: B5M06_03600.
5) 2-Phospho-D-glycerate <=> Phosphoenolpyruvate. 2-Phospho-D-glycerate <=> Phosphoenolpyruvate + H2O (R00658, EC 4.2.1.11). Catalysed by enolase 1/2/3: B5M06_10215.
6) Phosphoenolpyruvate => Pyruvate. ATP + Pyruvate <=> ADP + Phosphoenolpyruvate (R00200, EC 2.7.1.40). Catalysed by pyruvate kinase: B5M06_06030.

[Pyruvate oxidation, pyruvate => acetyl-CoA (module M00307, complete in this genome)]
1) Pyruvate + Thiamin diphosphate => 2-(alpha-Hydroxyethyl)thiamine diphosphate. Pyruvate + Thiamin diphosphate <=> 2-(alpha-Hydroxyethyl)thiamine diphosphate + CO2 (R00014, EC 1.2.4.1). Catalysed by pyruvate dehydrogenase E1 component: B5M06_15140.
2) 2-(alpha-Hydroxyethyl)thiamine diphosphate + Enzyme N6-(lipoyl)lysine <=> [Dihydrolipoyllysine-residue acetyltransferase] S-acetyldihydrolipoyllysine + Thiamin diphosphate (R03270, EC 1.2.4.1). Catalysed by pyruvate dehydrogenase E1 component: B5M06_15140.
3) [Dihydrolipoyllysine-residue acetyltransferase] S-acetyldihydrolipoyllysine <=> Acetyl-CoA + Enzyme N6-(dihydrolipoyl)lysine. Acetyl-CoA + Enzyme N6-(dihydrolipoyl)lysine <=> CoA + [Dihydrolipoyllysine-residue acetyltransferase] S-acetyldihydrolipoyllysine (R02569, EC 2.3.1.12). Catalysed by pyruvate dehydrogenase E2 component (dihydrolipoyllysine-residue acetyltransferase): B5M06_15135.
Alternative to steps 1-3: Pyruvate => Acetyl-CoA. Pyruvate + CoA + NAD+ <=> Acetyl-CoA + CO2 + NADH + H+ (R00209, EC 1.2.1.104). Catalysed by pyruvate dehydrogenase E1 component: B5M06_15140; dihydrolipoyl dehydrogenase: B5M06_15130, B5M06_15830; pyruvate dehydrogenase E2 component (dihydrolipoyllysine-residue acetyltransferase): B5M06_15135.
4) Enzyme N6-(dihydrolipoyl)lysine <=> Enzyme N6-(lipoyl)lysine. Enzyme N6-(dihydrolipoyl)lysine + NAD+ <=> Enzyme N6-(lipoyl)lysine + NADH + H+ (R07618, EC 1.8.1.4). Catalysed by dihydrolipoyl dehydrogenase: B5M06_15130, B5M06_15830.

[Glycolysis (Embden-Meyerhof pathway), glucose => pyruvate (module M00001, partly present)]
1) alpha-D-Glucose => alpha-D-Glucose 6-phosphate. Reaction R01786 or R02189 or R09085. No gene is listed for this step.
2) alpha-D-Glucose 6-phosphate <=> D-Fructose 6-phosphate (R13199, EC 5.3.1.9). Catalysed by glucose-6-phosphate isomerase: B5M06_03825.
3) D-Fructose 6-phosphate => D-Fructose 1,6-bisphosphate. ATP + D-Fructose 6-phosphate <=> ADP + D-Fructose 1,6-bisphosphate (R00756, EC 2.7.1.11). Catalysed by ATP-dependent phosphofructokinase / diphosphate-dependent phosphofructokinase: B5M06_02080.
4) D-Fructose 1,6-bisphosphate <=> Glycerone phosphate + D-Glyceraldehyde 3-phosphate (R01068, EC 4.1.2.13). Catalysed by fructose-bisphosphate aldolase, class II: B5M06_06025.
5) Glycerone phosphate <=> D-Glyceraldehyde 3-phosphate. Reaction R01015 (B5M06_01740), as in step 1 of module M00002.
6) D-Glyceraldehyde 3-phosphate <=> 3-Phospho-D-glyceroyl phosphate. Reaction R01061 (B5M06_06050), as in step 2 of module M00002.
7) 3-Phospho-D-glyceroyl phosphate <=> 3-Phospho-D-glycerate. Reaction R01512 (B5M06_06385), as in step 3 of module M00002.
8) 3-Phospho-D-glycerate <=> 2-Phospho-D-glycerate. Reaction R01518 (gpmA, B5M06_03600), as in step 4 of module M00002.
9) 2-Phospho-D-glycerate <=> Phosphoenolpyruvate. Reaction R00658 (B5M06_10215), as in step 5 of module M00002.
10) Phosphoenolpyruvate => Pyruvate. Reaction R00200 (B5M06_06030), as in step 6 of module M00002.

[Further reactions]
D-Fructose 1,6-bisphosphate => D-Fructose 6-phosphate. D-Fructose 1,6-bisphosphate + H2O <=> D-Fructose 6-phosphate + Orthophosphate (R00762, EC 3.1.3.11). Catalysed by fructose-1,6-bisphosphatase I: B5M06_13780.
alpha-D-Glucose 6-phosphate <=> beta-D-Glucose 6-phosphate (R02739, EC 5.1.3.15, 5.3.1.9). Catalysed by glucose-6-phosphate 1-epimerase: B5M06_07890; glucose-6-phosphate isomerase: B5M06_03825.
alpha-D-Glucose 6-phosphate <=> beta-D-Fructose 6-phosphate (R02740, EC 5.3.1.9). Catalysed by glucose-6-phosphate isomerase: B5M06_03825.
D-Fructose 6-phosphate <=> D-Fructose 1,6-bisphosphate. Diphosphate + D-Fructose 6-phosphate <=> Orthophosphate + D-Fructose 1,6-bisphosphate (R00764, EC 2.7.1.90). Catalysed by ATP-dependent phosphofructokinase / diphosphate-dependent phosphofructokinase: B5M06_02080.
Pyruvate <=> Phosphoenolpyruvate. ATP + Pyruvate + H2O <=> AMP + Phosphoenolpyruvate + Orthophosphate (R00199, EC 2.7.9.2). Catalysed by pyruvate, water dikinase: B5M06_10575.
Acetate => Acetyl-CoA. ATP + Acetate + CoA <=> AMP + Diphosphate + Acetyl-CoA (R00235, EC 6.2.1.1). Catalysed by acetyl-CoA synthetase: B5M06_16310.
Acetaldehyde <=> Acetate. Acetaldehyde + NAD+ + H2O <=> Acetate + NADH + H+ (R00710, EC 1.2.1.3). Catalysed by alcohol / (R,R)-butanediol / aldehyde dehydrogenase: B5M06_12130.
Acetaldehyde <=> Acetate. Acetaldehyde + NADP+ + H2O <=> Acetate + NADPH + H+ (R00711, EC 1.2.1.-). Catalysed by aldehyde dehydrogenase: B5M06_03450.
Ethanol <=> Acetaldehyde. Ethanol + NAD+ <=> Acetaldehyde + NADH + H+ (R00754, EC 1.1.1.1). Catalysed by S-(hydroxymethyl)glutathione dehydrogenase / alcohol dehydrogenase: B5M06_01225; alcohol / (R,R)-butanediol / aldehyde dehydrogenase: B5M06_12130.

[Modules complete in this genome]
Glycolysis, core module involving three-carbon compounds (M00002)
Pyruvate oxidation, pyruvate => acetyl-CoA (M00307)
